Organism: Nonomuraea wenchangensis. Proteins placed by automatic annotation (unreviewed entries).

Member: beta-ketoacyl-[acyl-carrier-protein] synthase III (EC 2.3.1.180). Genes: fabH (SAMN05421811_119117, A0A1I0LN44)
  malonyl-[ACP] + acetyl-CoA + H(+) = 3-oxobutanoyl-[ACP] + CO2 + CoA [RHEA:12080]
Member: beta-ketoacyl-[acyl-carrier-protein] synthase I (EC 2.3.1.41); beta-ketoacyl-[acyl-carrier-protein] synthase II (EC 2.3.1.179). Genes: SAMN05421811_10615 (A0A1I0JMA2), SAMN05421811_119119 (A0A1I0LLN8)
  a fatty acyl-[ACP] + malonyl-[ACP] + H(+) = a 3-oxoacyl-[ACP] + holo-[ACP] + CO2 [RHEA:22836]
  (9Z)-hexadecenoyl-[ACP] + malonyl-[ACP] + H(+) = 3-oxo-(11Z)-octadecenoyl-[ACP] + holo-[ACP] + CO2 [RHEA:55040]
Other members. Genes: SAMN05421811_101822 (A0A1I0AJR5), acpP (SAMN05421811_119118, A0A1I0LLP3)

Pathway: fatty acid biosynthesis (lipid metabolism) in Nonomuraea wenchangensis.
